Chlorella Ohadii GEM (fayazsoleymani/c_ohadii_GEM): reductive TCA cycle I
Organism: Chlorella ohadii
9 reactions and 16 genes.

reaction | equation | compartment | EC | gene rule | PMID
PEPCARBOX-RXN: phosphoenolpyruvate carboxylase | phosphoenolpyruvate + hydrogencarbonate => phosphate + oxaloacetate | cytoplasm | 4.1.1.31 | KAI7840423.1 or KAI7840424.1 or KAI7846334.1 | -
PYRUFLAVREDUCT-RXN: pyruvate:ferredoxin oxidoreductase;pyruvate synthase;pyruvate-ferredoxin oxidoreductase;pyruvate ferredoxin oxidoreductase | CoA + pyruvate + 2 Oxidized-ferredoxins => acetyl-CoA + CO2 + H+ + 2 Reduced-ferredoxins | cytoplasm | 1.2.7.1 | KAI7839640.1 | -
ATP-CITRATE-PRO-S--LYASE-RXN: ATP-citrate lyase;ATP-citrate synthase | CoA + ATP + citrate => acetyl-CoA + phosphate + ADP + oxaloacetate | cytoplasm | 2.3.3.8 | KAI7836807.1 and KAI7841295.1 | -
SUCCCOASYN-RXN: succinyl-CoA synthetase;succinyl-CoA ligase;succinate-CoA ligase;succinyl-CoA synthetase (ADP-forming);Succinyl-CoA ligase | ATP + CoA + succinate => ADP + phosphate + succinyl-CoA | mitochondrion | 6.2.1.5 | KAI7836378.1 and KAI7836379.1 and KAI7839672.1 | -
FUMHYDR-RXN: fumarase;fumarase B;fumarate hydratase;fumarase C;fumarase A | H2O + fumarate => (S)-malate | mitochondrion | 4.2.1.2 | KAI7836418.1 | -
MALATE-DEH-RXN: malate dehydrogenase;malate dehydrogenase (NAD-linked);malate dehydrogenase (NAD) | (S)-malate + NAD+ => oxaloacetate + H+ + NADH | mitochondrion | 1.1.1.37 | (KAI7836254.1 and KAI7845353.1) or KAI7836927.1 or KAI7845195.1 | -
ISOCITDEH-RXN: NADP+-dependent isocitrate dehydrogenase;NADP-dependent isocitrate dehydrogenase | NADP+ + D-threo-Isocitric acid => 2-oxoglutarate + CO2 + NADPH | cytoplasm | 1.1.1.42 | KAI7835418.1 | - Closed in the default model.
ACONITATEDEHYDR-RXN: citrate dehydratase;aconitase;aconitate hydratase;citrate hydro-lyase;citrate hydro-lyase (cis-aconitate-forming);Cytoplasmic aconitate hydratase | citrate => H2O + cis-Aconitate | mitochondrion | - | KAI7840319.1 | - Closed in the default model.
ACONITATEHYDR-RXN: D-threo-isocitrate hydro-lyase (cis-aconitate-forming);aconitate hydratase;aconitase | H2O + cis-Aconitate => D-threo-isocitrate | mitochondrion | - | KAI7840319.1 | - Closed in the default model.